A KEGG organism pathway
Organism: Peredibacter sp. HCB2-198
Projected from a reference pathway through KEGG orthologs, so not all of it need apply to this organism.
Only part of this genome's gene assignments is listed here.

[Reactions]
  Enzyme N6-(dihydrolipoyl)lysine => Enzyme N6-(lipoyl)lysine. Enzyme N6-(dihydrolipoyl)lysine + NAD+ <=> Enzyme N6-(lipoyl)lysine + NADH + H+ (R07618, EC 1.8.1.4). Catalysed by dihydrolipoyl dehydrogenase: lpdA (ACJVC5_15180), lpdA (ACJVC5_18765).
  Succinate <=> Succinyl-CoA. ATP + Succinate + CoA <=> ADP + Orthophosphate + Succinyl-CoA (R00405, EC 6.2.1.5). Catalysed by succinyl-CoA synthetase alpha subunit: sucD (ACJVC5_09690).

The pathway described above: Propanoate metabolism - Peredibacter sp. HCB2-198
KEGG pathway perd00640
Class: Metabolism > Carbohydrate metabolism
